# Protein homeostasis > ubiquitin-proteasome system > ubiquitin-fold protein conjugation > RUB/NEDD8 conjugation (neddylation) > RUB ligase E3 activities > RUB ligase E3 protein (DCN1)

Organism: Aegilops tauschii
Source: MapMan bin assignment (PLAZA 5.0)

Genes assigned to this bin (1):
- AET5Gv20301500

Identifier: 19.2.2.3.4.2
Parent bin: Protein homeostasis > ubiquitin-proteasome system > ubiquitin-fold protein conjugation > RUB/NEDD8 conjugation (neddylation) > RUB ligase E3 activities
